Organism: Zea mays CML228
Source: MaizeGDB_E2P2_CML228 E2P2 pathway table (computationally predicted pathway/genome database)

Reactions in order:
1. a very-long-chain fatty acyl-CoA + NADPH + H+ => a very-long-chain fatty aldehyde + coenzyme A + NADP+ (EC 1.2.1)
   no enzyme is linked to this step in the database
2. a very-long-chain fatty aldehyde => an alkane + carbon monoxide (EC 4.1.99.5)
   no enzyme is linked to this step in the database
3. an alkane => a secondary alcohol
   no enzyme is linked to this step in the database
4. a secondary alcohol + an oxidized electron carrier => a ketone + a reduced two electron carrier (EC 1.1.99)
   no enzyme is linked to this step in the database
5. a very-long-chain fatty acyl-CoA + 2 NADPH + 2 H+ => a very-long-chain fatty alcohol + 2 NADP+ + coenzyme A (EC 1.2.1)
   no enzyme is linked to this step in the database
6. a very-long-chain fatty alcohol + a long-chain fatty acyl-CoA => a wax ester + coenzyme A (EC 2.3.1.75)
   enzyme: long-chain-alcohol O-fatty-acyltransferase, encoded by Zm00022ab080910, Zm00022ab087490, Zm00022ab158140, Zm00022ab159770, Zm00022ab300390, Zm00022ab409300, Zm00022ab431370

Genes (7): Zm00022ab080910, Zm00022ab087490, Zm00022ab158140, Zm00022ab159770, Zm00022ab300390, Zm00022ab409300, Zm00022ab431370

The pathway described above is: cuticular wax biosynthesis

Identifier: PWY-282
Pathway class: Epidermal Structures; Fatty Acid and Lipid Biosynthesis
Linked pathways: a very-long-chain fatty acyl-CoA -> very long chain fatty acid biosynthesis I
Evidence in the reference record: experimental
References: PMID 10330468, 16980563, 18621978, 17905869

Summary (from the reference record of this pathway):
Above-ground epidermal surfaces of vascular plants are covered by a lipophilic layer known as the cuticle. Plant cuticles are composed of cutin (cutin biosynthesis) and cuticular wax. The major components of cuticular wax are very long chain fatty acids (chain length is greater than 18 carbon) and very long chain fatty acid derived aldehydes, alkanes, secondary alcohols, ketones, primary alcohols, and wax esters. The composition of cuticular wax varies among species and even within species in different tissues and at different developmental stages.
